RNA processing > organelle machinery > RNA modification > C-to-U RNA editing > PPR-type RNA editing factor activities > RNA editing factor (MEF22)
Glycine max, MapMan bin assignment (MapMan store resource 533)

Identifier: 16.6.2.2.4.17
Parent bin: RNA processing > organelle machinery > RNA modification > C-to-U RNA editing > PPR-type RNA editing factor activities

Genes assigned to this bin (1):
- LOC100798106 (pentatricopeptide repeat-containing protein At3g12770)
